Pathway: Arginine and proline metabolism - Enterobacterales bacterium endosymbiont of Anomoneura mori
KEGG pathway ebo00330
Organism: Enterobacterales bacterium endosymbiont of Anomoneura mori (Prokaryotes > Bacteria > Enterobacteria > unclassified Enterobacterales)
Projected from a reference pathway through KEGG orthologs, so not all of it need apply to this organism.
Only part of this genome's gene assignments is listed here.
Class: Metabolism > Amino acid metabolism

[Polyamine biosynthesis, arginine => agmatine => putrescine => spermidine (module M00133, partly present)]
1. L-Arginine => Agmatine. Reaction R00566.
2. Agmatine => Putrescine. Reaction R01157.
3. New starting compound: S-Adenosyl-L-methionine => S-Adenosylmethioninamine. S-Adenosyl-L-methionine + H+ <=> S-Adenosylmethioninamine + CO2 (R00178, EC 4.1.1.50). Catalysed by S-adenosylmethionine decarboxylase: speD (SSAmo_1950).
4. S-Adenosylmethioninamine + Putrescine => Spermidine. S-Adenosylmethioninamine + Putrescine <=> 5'-Methylthioadenosine + Spermidine (R01920, EC 2.5.1.16). Catalysed by spermidine synthase: speE (SSAmo_1940).
